Organism: Oryzisolibacter propanilivorax. Proteins placed by automatic annotation (unreviewed entries).

Sub-pathway: N(2)-acetyl-L-ornithine from L-glutamate
Step 1 of 4: amino-acid N-acetyltransferase (EC 2.3.1.1). Genes: argA (SAMN05428957_101217, A0A1G9P5V5)
  L-glutamate + acetyl-CoA = N-acetyl-L-glutamate + CoA + H(+) [RHEA:24292]
Step 1 of 4: amino-acid N-acetyltransferase (EC 2.3.1.1); glutamate N-acetyltransferase (EC 2.3.1.35). Genes: argJ (SAMN05428957_11042, A0A1G9UVG6)
  L-glutamate + acetyl-CoA = N-acetyl-L-glutamate + CoA + H(+) [RHEA:24292]
  N(2)-acetyl-L-ornithine + L-glutamate = N-acetyl-L-glutamate + L-ornithine [RHEA:15349]
Step 2 of 4: acetylglutamate kinase (EC 2.7.2.8). Genes: argB (SAMN05428957_10483, A0A1G9S3G7)
  N-acetyl-L-glutamate + ATP = N-acetyl-L-glutamyl 5-phosphate + ADP [RHEA:14629]
Step 3 of 4: N-acetyl-gamma-glutamyl-phosphate reductase (EC 1.2.1.38). Genes: argC (SAMN05428957_10288, A0A1G9Q7Z7)
  N-acetyl-L-glutamate 5-semialdehyde + phosphate + NADP(+) = N-acetyl-L-glutamyl 5-phosphate + NADPH + H(+) [RHEA:21588]
Step 4 of 4: acetylornithine transaminase (EC 2.6.1.11). Genes: argD (SAMN05428957_107103, A0A1G9U0G5)
  N(2)-acetyl-L-ornithine + 2-oxoglutarate = N-acetyl-L-glutamate 5-semialdehyde + L-glutamate [RHEA:18049]

Sub-pathway: carbamoyl phosphate from bicarbonate
Step 1 of 1: carbamoyl-phosphate synthase (glutamine-hydrolyzing) (EC 6.3.5.5). Genes: carA (SAMN05428957_101393, A0A1G9PFZ0)
  hydrogencarbonate + L-glutamine + 2 ATP + H2O = carbamoyl phosphate + L-glutamate + 2 ADP + phosphate + 2 H(+) [RHEA:18633]
  L-glutamine + H2O = L-glutamate + NH4(+) [RHEA:15889]
Step 1 of 1: carbamoyl-phosphate synthase (glutamine-hydrolyzing) (EC 6.3.5.5); carbamoyl-phosphate synthase (ammonia) (EC 6.3.4.16). Genes: carB (SAMN05428957_101394, A0A1G9PGD4)
  hydrogencarbonate + L-glutamine + 2 ATP + H2O = carbamoyl phosphate + L-glutamate + 2 ADP + phosphate + 2 H(+) [RHEA:18633]
  hydrogencarbonate + NH4(+) + 2 ATP = carbamoyl phosphate + 2 ADP + phosphate + 2 H(+) [RHEA:18029]

Sub-pathway: L-arginine from L-ornithine and carbamoyl phosphate
Step 1 of 3: ornithine carbamoyltransferase (EC 2.1.3.3). Genes: SAMN05428957_107104 (A0A1G9U0G8)
  carbamoyl phosphate + L-ornithine = L-citrulline + phosphate + H(+) [RHEA:19513]
Step 2 of 3: argininosuccinate synthase (EC 6.3.4.5). Genes: argG (SAMN05428957_108133, A0A1G9UF70)
  L-citrulline + L-aspartate + ATP = 2-(N(omega)-L-arginino)succinate + AMP + diphosphate + H(+) [RHEA:10932]
Step 3 of 3: argininosuccinate lyase (EC 4.3.2.1). Genes: argH (SAMN05428957_106167, A0A1G9TJ18)
  2-(N(omega)-L-arginino)succinate = fumarate + L-arginine [RHEA:24020]

Pathway: L-arginine biosynthesis (amino-acid biosynthesis) in Oryzisolibacter propanilivorax.
